Pathway: Oxidative phosphorylation - Chlamydia gallinacea
KEGG pathway cgz00190
Organism: Chlamydia gallinacea (Prokaryotes > Bacteria > Chlamydiota > Chlamydia)
Projected from a reference pathway through KEGG orthologs, so not all of it need apply to this organism.
Class: Metabolism > Energy metabolism

Reactions:
- Succinate + Quinone => Fumarate + Hydroquinone. Quinone + Succinate <=> Hydroquinone + Fumarate (R02164, EC 1.3.5.1). Catalysed by succinate dehydrogenase flavoprotein subunit: M787_001680; succinate dehydrogenase iron-sulfur subunit: M787_001675; succinate dehydrogenase cytochrome b subunit: M787_001685.

Other genes on the map:
- M787_000220: cytochrome
- ubiquinol: oxidase subunit I [K00425; EC 7.1.1.7]
- M787_000215: cytochrome d ubiquinol oxidase subunit II [K00426; EC 7.1.1.7]
- M787_000285: V-type ATP synthase subunit
- M787_000280: V-type ATP synthase subunit
- M787_000275: V-type ATP synthase subunit
- M787_000295: V-type ATP synthase subunit E [K02121]
- M787_000270: V-type ATP synthase subunit I [K02123]
- M787_000265: V-type ATP synthase subunit K [K02124]
- M787_001060: inorganic pyrophosphatase [K01507; EC 3.6.1.1]
